# Protein modification > targeting peptide maturation > mitochondrion > MPP mitochondrial signal peptidase heterodimer > subunit alpha

Organism: Oryza sativa ssp. japonica
Source: MapMan bin assignment (PLAZA 5.0)

Genes assigned to this bin (4):
- LOC4324473 (mitochondrial-processing peptidase subunit alpha)
- LOC4327198 (mitochondrial-processing peptidase subunit alpha)
- LOC4327300 (mitochondrial-processing peptidase subunit alpha)
- LOC4339368 (mitochondrial-processing peptidase subunit alpha)

Identifier: 18.11.2.2.1
Parent bin: Protein modification > targeting peptide maturation > mitochondrion > MPP mitochondrial signal peptidase heterodimer
